AMP biosynthesis via de novo pathway in Oryzomicrobium terrae

Class: Purine metabolism. Proteins placed by automatic annotation (unreviewed entries).

Sub-pathway: AMP from IMP
Step 1 of 2: adenylosuccinate synthase (EC 6.3.4.4). Genes: purA (OTERR_18720, A0A5C1EAP2)
  IMP + L-aspartate + GTP = N(6)-(1,2-dicarboxyethyl)-AMP + GDP + phosphate + 2 H(+) [RHEA:15753]
Step 2 of 2: adenylosuccinate lyase (EC 4.3.2.2). Genes: purB (OTERR_21200, A0A5C1E9F2)
  N(6)-(1,2-dicarboxyethyl)-AMP = fumarate + AMP [RHEA:16853]
  (2S)-2-[5-amino-1-(5-phospho-beta-D-ribosyl)imidazole-4-carboxamido]succinate = 5-amino-1-(5-phospho-beta-D-ribosyl)imidazole-4-carboxamide + fumarate [RHEA:23920]
